Pathway: Nucleotide excision repair - Faecalitalea cylindroides
KEGG pathway euc03420
Organism: Faecalitalea cylindroides (Prokaryotes > Bacteria > other Bacillota > Faecalitalea)
Genes are placed on KEGG's reference pathway by orthology. The organism may not use every step.
Class: Genetic Information Processing > Replication and repair

Nucleotide excision repair (NER) is a mechanism to recognize and repair bulky DNA damage caused by compounds, environmental carcinogens, and exposure to UV-light. In humans hereditary defects in the NER pathway are linked to at least three diseases: xeroderma pigmentosum (XP), Cockayne syndrome (CS), and trichothiodystrophy (TTD). The repair of damaged DNA involves at least 30 polypeptides within two different sub-pathways of NER known as transcription-coupled repair (TCR-NER) and global genome repair (GGR-NER). TCR refers to the expedited repair of lesions located in the actively transcribed strand of genes by RNA polymerase II (RNAP II). In GGR-NER the first step of damage recognition involves XPC-hHR23B complex together with XPE complex (in prokaryotes, uvrAB complex). The following steps of GGR-NER and TCR-NER are similar.

Genes
* EC1_18710: Excinuclease ABC subunit B [K03702]
* EC1_11380: Excinuclease ABC subunit C [K03703]
* EC1_03330: Superfamily I DNA and RNA helicases [K03657; EC 5.6.2.4]
* EC1_00380: DNA polymerase I [K02335; EC 2.7.7.7]
